L-methionine biosynthesis via de novo pathway in Orrella dioscoreae

Class: Amino-acid biosynthesis. Proteins placed by automatic annotation (unreviewed entries).

Sub-pathway: L-homoserine from L-aspartate
Step 1 of 3: aspartate kinase (EC 2.7.2.4). Genes: ODI_R3052 (A0A1C3K384)
  L-aspartate + ATP = 4-phospho-L-aspartate + ADP [RHEA:23776]
Step 2 of 3: aspartate-semialdehyde dehydrogenase (EC 1.2.1.11). Genes: asd (ODI_R2586, A0A1C3K732)
  L-aspartate 4-semialdehyde + phosphate + NADP(+) = 4-phospho-L-aspartate + NADPH + H(+) [RHEA:24284]

Sub-pathway: L-methionine from L-homocysteine (MetE route)
Step 1 of 1: 5-methyltetrahydropteroyltriglutamate--homocysteine S-methyltransferase (EC 2.1.1.14). Genes: metE (ODI_R2001, A0A1C3K8T1)
  5-methyltetrahydropteroyltri-L-glutamate + L-homocysteine = tetrahydropteroyltri-L-glutamate + L-methionine [RHEA:21196]

Sub-pathway: L-methionine from L-homocysteine (MetH route)
Step 1 of 1: methionine synthase (EC 2.1.1.13). Genes: ODI_R0578 (A0A1C3K261)
  (6S)-5-methyl-5,6,7,8-tetrahydrofolate + L-homocysteine = (6S)-5,6,7,8-tetrahydrofolate + L-methionine [RHEA:11172]

Sub-pathway: O-succinyl-L-homoserine from L-homoserine
Step 1 of 1: homoserine O-succinyltransferase (EC 2.3.1.46). Genes: metXS (ODI_R4078, A0A1C3JZ18)
  L-homoserine + succinyl-CoA = O-succinyl-L-homoserine + CoA [RHEA:22008]

Not placed at a step:
Other members. Genes: ODI_R1600 (A0A1C3K7W5)
